PWY3O-1743 in Minicystis rosea
Subsystem of Minicystis-rosea (paromita98/RECONSTRUCTION-OF-GENOME-SCALE-METABOLIC-MODEL), a genome-scale metabolic model of Minicystis rosea. It holds 3 reactions and 1 gene.

reaction | equation | compartment | EC | gene rule | PMID
rxn00975_c0: ATP:D-mannose 6-phosphotransferase | ATP + D-Mannose => H+ + ADP + D-mannose-6-phosphate | cytosol | 2.7.1.7 | - | -
rxn00559_c0: D-mannose-6-phosphate aldose-ketose-isomerase | D-mannose-6-phosphate <=> D-fructose-6-phosphate | cytosol | 5.3.1.8 | NZ_CP016211_1_11258073_11256988 | -
rxn15270_c0: D-mannose-6-phosphate aldose-ketose-isomerase | D-mannose-6-phosphate <=> 6-O-phosphonato-beta-D-fructofuranose | cytosol | 5.3.1.8 | NZ_CP016211_1_11258073_11256988 | -